Organism: Wylensekiella montiformis. Proteins placed by automatic annotation (unreviewed entries).

Sub-pathway: L-homoserine from L-aspartate
Step 1 of 3: aspartate kinase (EC 2.7.2.4). Genes: FYJ78_03935 (A0A6I2UT05)
  L-aspartate + ATP = 4-phospho-L-aspartate + ADP [RHEA:23776]
Step 2 of 3: aspartate-semialdehyde dehydrogenase (EC 1.2.1.11). Genes: asd (FYJ78_04140, A0A6I2UT42)
  L-aspartate 4-semialdehyde + phosphate + NADP(+) = 4-phospho-L-aspartate + NADPH + H(+) [RHEA:24284]
Step 3 of 3: homoserine dehydrogenase (EC 1.1.1.3). Genes: FYJ78_09310 (A0A6I2UVW2)
  L-homoserine + NADP(+) = L-aspartate 4-semialdehyde + NADPH + H(+) [RHEA:15761]

Sub-pathway: L-methionine from L-homocysteine (MetH route)
Step 1 of 1: methionine synthase (EC 2.1.1.13). Genes: FYJ78_05095 (A0A6I2UQW0)
  (6S)-5-methyl-5,6,7,8-tetrahydrofolate + L-homocysteine = (6S)-5,6,7,8-tetrahydrofolate + L-methionine [RHEA:11172]

Sub-pathway: O-acetyl-L-homoserine from L-homoserine
Step 1 of 1: homoserine O-acetyltransferase (EC 2.3.1.31). Genes: metA (FYJ78_00770, A0A6I2UR74)
  L-homoserine + acetyl-CoA = O-acetyl-L-homoserine + CoA [RHEA:13701]

Pathway: L-methionine biosynthesis via de novo pathway (amino-acid biosynthesis) in Wylensekiella montiformis.
